A KEGG organism pathway
Organism: Geochorda subterranea (Prokaryotes > Bacteria > other Bacillota > Geochorda)
Projected from a reference pathway through KEGG orthologs, so not all of it need apply to this organism.
Only part of this genome's gene assignments is listed here.

[Genes]
atpA (VLY81_01285): F-type H+/Na+-transporting ATPase subunit alpha [K02111; EC 7.1.2.2, 7.2.2.1]

The pathway described above: Oxidative phosphorylation - Geochorda subterranea
KEGG pathway gsc00190
Class: Metabolism > Energy metabolism
